Riboflavin biosynthesis in Paraglaciecola arctica BSs20135

Class: Cofactor biosynthesis. Proteins placed by automatic annotation (unreviewed entries).

Sub-pathway: 2-hydroxy-3-oxobutyl phosphate from D-ribulose 5-phosphate
Step 1 of 1: 3,4-dihydroxy-2-butanone-4-phosphate synthase (EC 4.1.99.12). Genes: ribB (GARC_1417, K6YJP8), ribB (GARC_3278, K6YPY7)
  D-ribulose 5-phosphate = (2S)-2-hydroxy-3-oxobutyl phosphate + formate + H(+) [RHEA:18457]

Sub-pathway: 5-amino-6-(D-ribitylamino)uracil from GTP
Step 1 of 4: GTP cyclohydrolase II (EC 3.5.4.25). Genes: ribA (GARC_3592, K6Y9A6)
  GTP + 4 H2O = 2,5-diamino-6-hydroxy-4-(5-phosphoribosylamino)-pyrimidine + formate + 2 phosphate + 3 H(+) [RHEA:23704]
Step 2 of 4: diaminohydroxyphosphoribosylaminopyrimidine deaminase (EC 3.5.4.26); 5-amino-6-(5-phosphoribosylamino)uracil reductase (EC 1.1.1.193). Genes: ribD (GARC_1419, K6XCP2)
  2,5-diamino-6-hydroxy-4-(5-phosphoribosylamino)-pyrimidine + H2O + H(+) = 5-amino-6-(5-phospho-D-ribosylamino)uracil + NH4(+) [RHEA:21868]
  5-amino-6-(5-phospho-D-ribitylamino)uracil + NADP(+) = 5-amino-6-(5-phospho-D-ribosylamino)uracil + NADPH + H(+) [RHEA:17845]

Sub-pathway: riboflavin from 2-hydroxy-3-oxobutyl phosphate and 5-amino-6-(D-ribitylamino)uracil
Step 1 of 2: 6,7-dimethyl-8-ribityllumazine synthase (EC 2.5.1.78). Genes: ribH (GARC_1416, K6Y380)
  (2S)-2-hydroxy-3-oxobutyl phosphate + 5-amino-6-(D-ribitylamino)uracil = 6,7-dimethyl-8-(1-D-ribityl)lumazine + phosphate + 2 H2O + H(+) [RHEA:26152]
